Organism: Trochodendron aralioides
Source: MapMan bin assignment (PLAZA 5.0)

Origin recognition complex (9):
TAR622G0052, TAR636G2317, TAR365G1123, TAR633G0012, TAR636G2291, TAR629G2466, TAR365G1018, TAR622G0412, TAR376G0692

MCM replicative helicase complex (10):
TAR626G0055, TAR625G0680, TAR636G0335, TAR636G2453, TAR633G2654, TAR624G1057, TAR629G3206, TAR626G0708, TAR627G0013, TAR625G1409

Helicase auxiliary factor (3):
TAR633G0639, TAR629G0741, TAR362G0949

Topoisomerase (2):
TAR629G2970 TAR627G0024

Topoisomerase (2):
TAR623G1165 TAR369G0754

Chromatin stabilizing factor (1):
TAR381G0402

MapMan bin: Cell cycle organisation > DNA replication > preinitiation
Identifier: 13.2.1
Parent bin: Cell cycle organisation > DNA replication
Child terms with annotated genes: Cell cycle organisation > DNA replication > preinitiation > origin recognition complex (9); Cell cycle organisation > DNA replication > preinitiation > MCM replicative DNA helicase complex (10); Cell cycle organisation > DNA replication > preinitiation > helicase auxiliary factor (CDT1) (3); Cell cycle organisation > DNA replication > preinitiation > DNA topoisomerase (TOP1) (2); Cell cycle organisation > DNA replication > preinitiation > DNA topoisomerase (TOP2) (2); Cell cycle organisation > DNA replication > preinitiation > chromatin stabilizing factor (TSK) (1)
